Organism: Eutrema halophilum. Proteins placed by automatic annotation (unreviewed entries).

Sub-pathway: S-adenosylmethioninamine from S-adenosyl-L-methionine
Step 1 of 1: adenosylmethionine decarboxylase (EC 4.1.1.50). Genes: E4MW18
  S-adenosyl-L-methionine + H(+) = S-adenosyl 3-(methylsulfanyl)propylamine + CO2 [RHEA:15981]

Pathway: S-adenosylmethioninamine biosynthesis (amine and polyamine biosynthesis) in Eutrema halophilum.
